Predicted complex ADAT2-ADAT3-ARMC12-CYP2C8
Organism: Homo sapiens
Complex Portal accession: CPX-12837

Components:
- CYP2C8 (Cytochrome P450 2C8, UniProt P10632)
- ARMC12 (Armadillo repeat-containing protein 12, UniProt Q5T9G4)
- ADAT2 (tRNA-specific adenosine-34 deaminase catalytic subunit ADAT2, UniProt Q7Z6V5)
- ADAT3 (tRNA-specific adenosine-34 deaminase regulatory subunit ADAT3, UniProt Q96EY9)

hu.MAP: huMAP3_01351.1
Evidence: machine learning method evidence used in automatic assertion (ECO:0008004)